Protein translocation > nucleus > nucleocytoplasmic transport > nuclear pore complex (NPC) > outer ring > scaffold nucleoporin (NUP75/85)
Digitaria exilis, MapMan bin assignment (PLAZA 5.0)

Identifier: 23.5.1.1.1.5
Parent bin: Protein translocation > nucleus > nucleocytoplasmic transport > nuclear pore complex (NPC) > outer ring

Genes assigned to this bin (2):
- Dexi5A01G0026710
- Dexi5B01G0026930
